Clusters of the STRING functional association network
Organism: Acinetobacter calcoaceticus

Mixed, incl. Dienelactone hydrolase family, and Cupin domain: AQZ81426.1, AQZ81427.1, AQZ81429.1, AQZ83800.1, AQZ81940.1
Mixed, incl. Thioredoxin, and Cytosolic acyl coenzyme A thioester hydrolase: AQZ83135.1, AQZ83136.1, AQZ83137.1, AQZ83138.1, AQZ83139.1
Mixed, incl. Alcohol biosynthetic process, and Helix-turn-helix domain: AQZ83676.1, AQZ80395.1, AQZ83677.1, AQZ80399.1, BUM88_01885, AQZ80982.1, AQZ81430.1, AQZ83052.1, AQZ83165.1, AQZ83166.1, AQZ83167.1
Mixed, incl. Thiazole synthase activity, and Activator of Hsp90 ATPase homolog 1-like protein: AQZ80982.1, AQZ81430.1, AQZ83052.1, AQZ83165.1, AQZ83166.1, AQZ83167.1
Mostly uncharacterized, incl. Ubiquinone and other terpenoid-quinone biosynthesis, and Electron transporter, transferring electrons within the cyclic electron transport pathway of photosynthesis activity: AQZ80443.1, AQZ80750.1, AQZ83707.1, AQZ80809.1, AQZ80824.1, AQZ80841.1, BUM88_04045, AQZ80847.1, AQZ83710.1, AQZ80888.1, AQZ80889.1, AQZ81412.1, AQZ81413.1, AQZ81418.1, AQZ81484.1, AQZ81485.1, AQZ81486.1, AQZ81855.1, AQZ81856.1, AQZ81996.1, AQZ82014.1, AQZ82015.1, AQZ82193.1, AQZ83822.1, AQZ82226.1, AQZ82228.1, AQZ83834.1, AQZ82320.1, AQZ82321.1, AQZ82322.1, AQZ82864.1, AQZ82865.1, AQZ82866.1, AQZ82928.1, AQZ82984.1, AQZ83022.1, AQZ83182.1, AQZ83183.1, AQZ83237.1, AQZ83238.1, corA_1, AQZ83633.1
Mixed, incl. Ubiquinone and other terpenoid-quinone biosynthesis, and Glyoxalase III activity: AQZ80750.1, AQZ83707.1, AQZ80809.1, AQZ80824.1, AQZ80841.1, BUM88_04045, AQZ80847.1, AQZ83710.1, AQZ81418.1, AQZ81484.1, AQZ81485.1, AQZ81486.1, AQZ81855.1, AQZ81856.1, AQZ81996.1, AQZ82014.1, AQZ82015.1, AQZ82226.1, AQZ82228.1, AQZ83834.1, AQZ82320.1, AQZ82321.1, AQZ82322.1, AQZ82864.1, AQZ82865.1, AQZ82866.1, AQZ82928.1, AQZ82984.1, AQZ83022.1, AQZ83182.1, AQZ83633.1
Mixed, incl. Ubiquinone and other terpenoid-quinone biosynthesis, and Trehalose metabolic process: AQZ83707.1, AQZ80809.1, AQZ80824.1, AQZ80841.1, AQZ81418.1, AQZ81855.1, AQZ81856.1, AQZ81996.1, AQZ83834.1, AQZ82320.1, AQZ82321.1, AQZ82322.1, AQZ82928.1, AQZ82984.1, AQZ83022.1, AQZ83182.1, AQZ83633.1
Mixed, incl. Flavodoxin/nitric oxide synthase, and Trehalose metabolic process: AQZ83707.1, AQZ80809.1, AQZ80824.1, AQZ80841.1, AQZ81996.1, AQZ82928.1, AQZ82984.1, AQZ83022.1, AQZ83182.1, AQZ83633.1
Flavodoxin/nitric oxide synthase, and NAD(P)-binding domain: AQZ80841.1, AQZ81996.1, AQZ82928.1, AQZ82984.1, AQZ83182.1
Trehalose metabolic process, and BON domain: AQZ83707.1, AQZ80809.1, AQZ80824.1, AQZ83022.1, AQZ83633.1
Mixed, incl. Electron transporter, transferring electrons within the cyclic electron transport pathway of photosynthesis activity, and Catalase superfamily: AQZ81418.1, AQZ81855.1, AQZ81856.1, AQZ83834.1, AQZ82320.1, AQZ82321.1, AQZ82322.1
Mostly uncharacterized, incl. Glyoxalase III activity, and Alkaloid catabolic process: AQZ80750.1, AQZ81484.1, AQZ81485.1, AQZ81486.1, AQZ82014.1, AQZ82015.1, AQZ82226.1, AQZ82228.1, AQZ82864.1, AQZ82865.1, AQZ82866.1
Mixed, incl. Glyoxalase III activity, and Alkaloid catabolic process: AQZ81484.1, AQZ81485.1, AQZ81486.1, AQZ82014.1, AQZ82015.1
Mixed, incl. CorA, cytoplasmic domain, and LOG family: AQZ80443.1, AQZ80888.1, AQZ80889.1, AQZ83183.1, AQZ83237.1, AQZ83238.1, corA_1
Mixed, incl. LysE type translocator, and DNA integration: AQZ80263.1, AQZ80446.1, AQZ80509.1, AQZ80511.1, AQZ80732.1, AQZ80742.1, AQZ80743.1, AQZ80744.1, AQZ80785.1, AQZ80791.1, BUM88_03730, AQZ80794.1, AQZ80795.1, AQZ80796.1, AQZ80797.1, AQZ80860.1, AQZ83743.1, AQZ81162.1, AQZ81170.1, AQZ81421.1, AQZ81437.1, AQZ81438.1, AQZ81439.1, AQZ81440.1, AQZ81456.1, AQZ81923.1, AQZ83826.1, AQZ82419.1, AQZ82421.1, AQZ82839.1, xerC, AQZ82840.1, AQZ83916.1
LysE type translocator, and DNA integration: AQZ80263.1, AQZ80446.1, AQZ80509.1, AQZ80511.1, AQZ80732.1, AQZ80742.1, AQZ80743.1, AQZ80744.1, AQZ80785.1, AQZ80791.1, AQZ80860.1, AQZ81170.1, AQZ81421.1, AQZ81437.1, AQZ81438.1, AQZ81439.1, AQZ81440.1, AQZ81456.1, AQZ81923.1, AQZ83826.1, AQZ82419.1, AQZ82421.1, AQZ82839.1, xerC, AQZ82840.1, AQZ83916.1
LysE type translocator, and MatE: AQZ80263.1, AQZ80446.1, AQZ80509.1, AQZ80511.1, AQZ80732.1, AQZ80742.1, AQZ80743.1, AQZ80744.1, AQZ80785.1, AQZ80791.1, AQZ80860.1, AQZ81170.1, AQZ81421.1, AQZ81456.1, AQZ81923.1, AQZ83826.1, AQZ82419.1, AQZ82421.1, AQZ83916.1
LysE type translocator: AQZ80263.1, AQZ80446.1, AQZ80509.1, AQZ80511.1, AQZ80732.1, AQZ80785.1, AQZ80860.1, AQZ81170.1, AQZ81421.1, AQZ81456.1, AQZ81923.1, AQZ83826.1
LysE type translocator: AQZ80446.1, AQZ80732.1, AQZ80785.1, AQZ80860.1, AQZ81421.1, AQZ81456.1, AQZ81923.1
Mixed, incl. lysyl-tRNA aminoacylation, and Lysine catabolic process: AQZ82685.1, AQZ82686.1, AQZ82687.1, AQZ82848.1, pdxB, AQZ82850.1
Mixed, incl. Signal: BUM88_03730, AQZ80794.1, AQZ80795.1, AQZ80796.1, AQZ80797.1
Mostly uncharacterized, incl. Putative inner membrane exporter, YdcZ , and Beta-lactamase activity: AQZ80471.1, AQZ83680.1, AQZ83681.1, AQZ80474.1, AQZ80910.1, AQZ80911.1, AQZ80985.1, AQZ83750.1, AQZ81621.1, BUM88_10120, AQZ81938.1, AQZ81980.1, AQZ81981.1, AQZ81982.1, BUM88_10535, AQZ82010.1, AQZ82011.1, AQZ82408.1, AQZ82409.1, AQZ82410.1, AQZ82547.1, AQZ83853.1, AQZ83854.1, AQZ82639.1, AQZ82640.1, AQZ82642.1, AQZ82643.1, AQZ82666.1, AQZ82756.1, AQZ83861.1, AQZ83862.1, AQZ82757.1, AQZ82758.1, AQZ82759.1, AQZ82761.1, AQZ82762.1, AQZ83886.1, AQZ82998.1, AQZ82999.1, AQZ83000.1, AQZ83495.1, AQZ83571.1, AQZ83572.1, AQZ83576.1
Mixed, incl. Putative inner membrane exporter, YdcZ , and Beta-lactamase activity: AQZ80471.1, AQZ83680.1, AQZ83681.1, AQZ80474.1, AQZ80910.1, AQZ80911.1, AQZ80985.1, AQZ83750.1, AQZ81621.1, AQZ81980.1, AQZ81981.1, AQZ81982.1, BUM88_10535, AQZ82010.1, AQZ82011.1, AQZ82547.1, AQZ82666.1, AQZ82756.1, AQZ83861.1, AQZ83862.1, AQZ82757.1, AQZ82758.1, AQZ82759.1, AQZ82761.1, AQZ82762.1, AQZ83886.1, AQZ82998.1, AQZ82999.1, AQZ83000.1, AQZ83495.1, AQZ83571.1, AQZ83572.1, AQZ83576.1
Mixed, incl. Putative inner membrane exporter, YdcZ , and Beta-lactamase activity: AQZ80911.1, AQZ80985.1, AQZ83750.1, AQZ81621.1, AQZ81980.1, AQZ81981.1, AQZ81982.1, AQZ82547.1, AQZ82666.1, AQZ83886.1, AQZ82998.1, AQZ82999.1, AQZ83000.1
Beta-lactamase activity, and Protein of unknown function DUF1275: AQZ80911.1, AQZ80985.1, AQZ81621.1, AQZ82547.1, AQZ82666.1
Mostly uncharacterized, incl. MatE, and ADCK3-like domain: AQZ80471.1, AQZ83680.1, AQZ83681.1, AQZ80474.1, AQZ82756.1, AQZ83861.1, AQZ83862.1, AQZ82757.1, AQZ82758.1, AQZ82759.1, AQZ82761.1, AQZ82762.1, AQZ83495.1, AQZ83571.1, AQZ83572.1, AQZ83576.1
Mixed, incl. Glyceraldehyde 3-phosphate dehydrogenase, C-terminal domain, and Motif C-terminal to PAS motifs (likely to contribute to PAS structural domain): AQZ82756.1, AQZ83861.1, AQZ83862.1, AQZ82757.1, AQZ82758.1, AQZ82759.1, AQZ82761.1, AQZ82762.1
Mixed, incl. ADCK3-like domain, and Coproporphyrinogen oxidase activity: AQZ80471.1, AQZ83680.1, AQZ83681.1, AQZ80474.1, AQZ83495.1
Mixed, incl. Ribosome biogenesis, and Chromosome partition: AQZ80404.1, AQZ80405.1, AQZ80406.1, AQZ80407.1, rlmB, AQZ80410.1, der, rsfS, AQZ80642.1, rlmD, AQZ80644.1, tilS, AQZ80677.1, AQZ80815.1, AQZ80816.1, AQZ80817.1, AQZ80839.1, AQZ80840.1, AQZ80883.1, rlmH, cmk, AQZ82285.1, AQZ82620.1, AQZ82738.1, AQZ82739.1
Mostly uncharacterized, incl. Calycin, and Negative regulation of cell motility: BUM88_10120, AQZ81938.1, AQZ82408.1, AQZ82409.1, AQZ82410.1, AQZ83853.1, AQZ83854.1, AQZ82639.1, AQZ82640.1, AQZ82642.1, AQZ82643.1
Mixed, incl. Calycin, and Negative regulation of cell motility: AQZ83853.1, AQZ83854.1, AQZ82639.1, AQZ82640.1, AQZ82642.1, AQZ82643.1
Mixed, incl. Pseudouridine synthesis, and Chromosome partition: der, tilS, AQZ80677.1, AQZ80815.1, AQZ80816.1, AQZ80817.1, AQZ80839.1, AQZ80840.1, AQZ80883.1, cmk, AQZ82285.1, AQZ82620.1, AQZ82738.1, AQZ82739.1
Mixed, incl. Bacterial nucleoid: BUM88_10120, AQZ81938.1, AQZ82408.1, AQZ82409.1, AQZ82410.1
Mostly uncharacterized, incl. Major facilitator, sugar transporter-like, and C-type lectin fold: AQZ80726.1, AQZ80950.1, AQZ80965.1, AQZ83720.1, AQZ80966.1, AQZ80967.1, AQZ81088.1, AQZ83739.1, AQZ81089.1, AQZ81090.1, AQZ81091.1, AQZ81117.1, AQZ81120.1, AQZ81121.1, AQZ81474.1, AQZ81787.1, AQZ81805.1, AQZ83789.1, AQZ81806.1, AQZ83790.1, AQZ81807.1, AQZ82536.1, AQZ82537.1, AQZ82538.1, AQZ82542.1, AQZ82885.1, AQZ82886.1, AQZ83062.1, AQZ83063.1, AQZ83064.1, AQZ83065.1
Mixed, incl. Major facilitator, sugar transporter-like, and C-type lectin fold: AQZ80726.1, AQZ80950.1, AQZ80965.1, AQZ83720.1, AQZ80966.1, AQZ80967.1, AQZ81088.1, AQZ83739.1, AQZ81089.1, AQZ81090.1, AQZ81091.1, AQZ81474.1, AQZ81787.1, AQZ82536.1, AQZ82537.1, AQZ82538.1, AQZ82542.1, AQZ82885.1, AQZ82886.1, AQZ83062.1, AQZ83063.1, AQZ83064.1, AQZ83065.1
Mixed, incl. C-type lectin fold, and Sulfatase, conserved site: AQZ80965.1, AQZ83720.1, AQZ80966.1, AQZ80967.1, AQZ81088.1, AQZ83739.1, AQZ81089.1, AQZ81090.1, AQZ81091.1, AQZ81474.1, AQZ82536.1, AQZ82537.1, AQZ82538.1, AQZ82542.1
Mixed, incl. Outer membrane porin, bacterial, and Sulfatase: AQZ81088.1, AQZ83739.1, AQZ81089.1, AQZ81090.1, AQZ81091.1, AQZ81474.1
Pseudouridine synthase, RsuA/RluB/E/F, and Chromosome partition: der, AQZ80815.1, AQZ80816.1, AQZ80817.1, cmk, AQZ82285.1
Major facilitator, sugar transporter-like, and Sugar transporter, conserved site: AQZ80726.1, AQZ80950.1, AQZ81787.1, AQZ82885.1, AQZ82886.1
Mixed, incl. Photoreceptor activity, and MafB19-like deaminase: AQZ81805.1, AQZ83789.1, AQZ81806.1, AQZ83790.1, AQZ81807.1
